Purine and Pyrimidine Biosynthesis in Aminobacterium mobile DSM 12262
Subsystem of EMBL GEMs Aminobacterium mobile DSM 12262, a genome-scale metabolic model of Aminobacterium mobile DSM 12262. It holds 23 reactions and 23 genes.
The model file names no subsystems; reactions are grouped by the subsystem or pathway that their identifiers have in BiGG, VMH, KEGG or MetaCyc, so a group may be only a fragment of its pathway.

1. Adenylosuccinate synthase, EC 6.3.4.4
   L-Aspartate + GTP + IMP -> N6-(1,2-Dicarboxyethyl)-AMP + GDP + 2 H+ + Phosphate  (cytosol)
   Genes: WP_024821806.1

2. Adenylsuccinate lyase, EC 4.3.2.2
   N6-(1,2-Dicarboxyethyl)-AMP <-> AMP + Fumarate  (cytosol)
   Genes: WP_024822163.1

3. Adenylosuccinate lyase, EC 4.3.2.2
   (S)-2-[5-Amino-1-(5-phospho-D-ribosyl)imidazole-4-carboxamido]succinate <-> 5-Amino-1-(5-Phospho-D-ribosyl)imidazole-4-carboxamide + Fumarate  (cytosol)
   Genes: WP_024822163.1

4. Phosphoribosylaminoimidazolecarboxamide formyltransferase, EC 2.1.2.3
   10-Formyltetrahydrofolate + 5-Amino-1-(5-Phospho-D-ribosyl)imidazole-4-carboxamide <-> 5-Formamido-1-(5-phospho-D-ribosyl)imidazole-4-carboxamide + 5,6,7,8-Tetrahydrofolate  (cytosol)
   Genes: WP_024822095.1

5. IMP cyclohydrolase, EC 3.5.4.10
   H2O + IMP <-> 5-Formamido-1-(5-phospho-D-ribosyl)imidazole-4-carboxamide  (cytosol)
   Genes: WP_024822095.1

6. Phosphoribosylglycinamide formyltransferase, EC 2.1.2.2
   10-Formyltetrahydrofolate + N1-(5-Phospho-D-ribosyl)glycinamide <-> N2-Formyl-N1-(5-phospho-D-ribosyl)glycinamide + H+ + 5,6,7,8-Tetrahydrofolate  (cytosol)
   Genes: WP_024822096.1

7. Phosphoribosylformylglycinamidine synthase, EC 6.3.5.3
   ATP + N2-Formyl-N1-(5-phospho-D-ribosyl)glycinamide + L-Glutamine + H2O -> ADP + 2-(Formamido)-N1-(5-phospho-D-ribosyl)acetamidine + L-Glutamate + H+ + Phosphate  (cytosol)
   Genes: WP_024822099.1 or WP_024822100.1

8. Phosphoribosylaminoimidazole synthase, EC 6.3.3.1
   ATP + 2-(Formamido)-N1-(5-phospho-D-ribosyl)acetamidine -> ADP + 5-amino-1-(5-phospho-D-ribosyl)imidazole + 2 H+ + Phosphate  (cytosol)
   Genes: WP_024822097.1

9. Phosphoribosylaminoimidazole carboxylase, EC 6.3.4.18
   5-amino-1-(5-phospho-D-ribosyl)imidazole + ATP + Bicarbonate -> 5-phosphoribosyl-5-carboxyaminoimidazole + ADP + H+ + Phosphate  (cytosol)
   Genes: WP_024821596.1

10. Phosphoribosylaminoimidazole carboxylase (mutase rxn), EC 5.4.99.18
   5-amino-1-(5-phospho-D-ribosyl)imidazole-4-carboxylate <-> 5-phosphoribosyl-5-carboxyaminoimidazole  (cytosol)
   Genes: WP_024821596.1

11. Aspartate carbamoyltransferase, EC 2.1.3.2
   L-Aspartate + Carbamoyl phosphate -> N-Carbamoyl-L-aspartate + H+ + Phosphate  (cytosol)
   Genes: WP_024821609.1

12. Dihydroorotase, EC 3.5.2.3
   (S)-Dihydroorotate + H2O <-> N-Carbamoyl-L-aspartate + H+  (cytosol)
   Genes: WP_024821595.1 or WP_024821610.1

13. CTP synthase (glutamine), EC 6.3.4.2
   ATP + L-Glutamine + H2O + UTP -> ADP + CTP + L-Glutamate + 2 H+ + Phosphate  (cytosol)
   Genes: WP_024821785.1

14. Dihydroorotic acid (menaquinone-8)
   (S)-Dihydroorotate + Menaquinone 8 -> Menaquinol 8 + Orotate  (cytosol)
   Genes: WP_024821611.1 and WP_024821612.1

15. Orotate phosphoribosyltransferase, EC 2.4.2.10
   Orotidine 5'-phosphate + Diphosphate <-> Orotate + 5-Phospho-alpha-D-ribose 1-diphosphate  (cytosol)
   Genes: WP_024821614.1

16. Glutamine phosphoribosyldiphosphate amidotransferase, EC 2.4.2.14
   L-Glutamine + H2O + 5-Phospho-alpha-D-ribose 1-diphosphate -> L-Glutamate + Diphosphate + 5-Phospho-beta-D-ribosylamine  (cytosol)
   Genes: WP_024822098.1

17. Phosphoribosylglycinamide synthase, EC 6.3.4.13
   ATP + Glycine + 5-Phospho-beta-D-ribosylamine <-> ADP + N1-(5-Phospho-D-ribosyl)glycinamide + H+ + Phosphate  (cytosol)
   Genes: WP_024822094.1 or WP_024822097.1

18. IMP dehydrogenase, EC 1.1.1.205
   H2O + IMP + Nicotinamide adenine dinucleotide -> H+ + Nicotinamide adenine dinucleotide - reduced + Xanthosine 5'-phosphate  (cytosol)
   Genes: WP_024822217.1 or WP_024822233.1

19. GMP synthase, EC 6.3.5.2
   ATP + Ammonium + Xanthosine 5'-phosphate -> AMP + GMP + 2 H+ + Diphosphate  (cytosol)
   Genes: WP_024822619.1

20. Guanylate kinase  GMPdATP, EC 2.7.4.8
   DATP + GMP <-> DADP + GDP  (cytosol)
   Genes: WP_024822125.1

21. GMP synthase, EC 6.3.5.2
   ATP + L-Glutamine + H2O + Xanthosine 5'-phosphate -> AMP + L-Glutamate + GMP + 2 H+ + Diphosphate  (cytosol)
   Genes: WP_024822619.1

22. Orotidine-5'-phosphate decarboxylase, EC 4.1.1.23
   H+ + Orotidine 5'-phosphate -> CO2 + UMP  (cytosol)
   Genes: WP_024821613.1

23. Phosphoribosylaminoimidazolesuccinocarboxamide synthase, EC 6.3.2.6
   5-amino-1-(5-phospho-D-ribosyl)imidazole-4-carboxylate + L-Aspartate + ATP -> (S)-2-[5-Amino-1-(5-phospho-D-ribosyl)imidazole-4-carboxamido]succinate + ADP + H+ + Phosphate  (cytosol)
   Genes: WP_024822102.1